A KEGG organism pathway
Organism: Cupriavidus necator N-1 (Prokaryotes > Bacteria > Betaproteobacteria > Cupriavidus)
The steps and any description are KEGG's general ones. This genome's genes are matched to them by orthology.

Reactions:
* Naphthalene => cis-1,2-Dihydronaphthalene-1,2-diol. Naphthalene + Oxygen + NADH + H+ <=> cis-1,2-Dihydronaphthalene-1,2-diol + NAD+ (R02968, EC 1.14.12.12). Catalysed by naphthalene 1,2-dioxygenase ferredoxin component: CNE_1c17590, ndoA (CNE_1c16390), ndoA (CNE_BB1p12680).
* Salicylate => 2,5-Dihydroxybenzoate. Salicylate + NADH + Oxygen + H+ <=> 2,5-Dihydroxybenzoate + NAD+ + H2O (R07709, EC 1.14.13.172). Catalysed by naphthalene 1,2-dioxygenase ferredoxin component: CNE_1c17590, ndoA; salicylate 5-hydroxylase large subunit: nagG (CNE_1c16410); salicylate 5-hydroxylase small subunit: nagH (CNE_1c16400).
* Salicylate => 2,5-Dihydroxybenzoate. Salicylate + NADPH + Oxygen + H+ <=> 2,5-Dihydroxybenzoate + NADP+ + H2O (R07710, EC 1.14.13.172). Catalysed by naphthalene 1,2-dioxygenase ferredoxin component: CNE_1c17590, ndoA; salicylate 5-hydroxylase large subunit: nagG; salicylate 5-hydroxylase small subunit: nagH.
* 1-Methylnaphthalene => cis-1,2-Dihydroxy-1,2-dihydro-8-methylnaphthalene. 1-Methylnaphthalene + Oxygen + NADH + H+ <=> cis-1,2-Dihydroxy-1,2-dihydro-8-methylnaphthalene + NAD+ (R06909, EC 1.14.12.12). Catalysed by naphthalene 1,2-dioxygenase ferredoxin component: CNE_1c17590, ndoA.
* 1-Hydroxymethylnaphthalene => 1-Naphthaldehyde. 1-Hydroxymethylnaphthalene + NAD+ <=> 1-Naphthaldehyde + NADH + H+ (R06917, EC 1.1.1.1). Catalysed by alcohol dehydrogenase: CNE_1c17820; S-(hydroxymethyl)glutathione dehydrogenase / alcohol dehydrogenase: flhA (CNE_1c00190), flhA2 (CNE_2c11700), flhA (CNE_BB1p12270); alcohol dehydrogenase, propanol-preferring: adhA (CNE_2c13630); alcohol dehydrogenase: mdh2 (CNE_2c13570).
* (2-Naphthyl)methanol => 2-Naphthaldehyde. (2-Naphthyl)methanol + NAD+ <=> 2-Naphthaldehyde + NADH + H+ (R06927, EC 1.1.1.1). Catalysed by alcohol dehydrogenase: CNE_1c17820; S-(hydroxymethyl)glutathione dehydrogenase / alcohol dehydrogenase: flhA, flhA2; alcohol dehydrogenase, propanol-preferring: adhA; alcohol dehydrogenase: mdh2.
* (2-Naphthyl)methanol => cis-1,2-Dihydroxy-1,2-dihydro-7-hydroxymethylnaphthalene. (2-Naphthyl)methanol + Oxygen + NADH + H+ <=> cis-1,2-Dihydroxy-1,2-dihydro-7-hydroxymethylnaphthalene + NAD+ (R06930, EC 1.14.12.12). Catalysed by naphthalene 1,2-dioxygenase ferredoxin component: CNE_1c17590, ndoA.
* 2-Methylnaphthalene => cis-1,2-Dihydroxy-1,2-dihydro-7-methylnaphthalene. 2-Methylnaphthalene + Oxygen + NADH + H+ <=> cis-1,2-Dihydroxy-1,2-dihydro-7-methylnaphthalene + NAD+ (R06937, EC 1.14.12.12). Catalysed by naphthalene 1,2-dioxygenase ferredoxin component: CNE_1c17590, ndoA.

The pathway described above: Naphthalene degradation - Cupriavidus necator N-1
KEGG pathway cnc00626
Class: Metabolism > Xenobiotics biodegradation and metabolism
